One subsystem of EMBL GEMs bacterium A52C2, a genome-scale metabolic model of bacterium A52C2: 3 reactions and 5 genes.
The model file names no subsystems; reactions are grouped by the subsystem or pathway that their identifiers have in BiGG, VMH, KEGG or MetaCyc, so a group may be only a fragment of its pathway.

- ATP + Bicarbonate + Pyruvate -> ADP + H+ + Oxaloacetate + Phosphate in the cytosol. Pyruvate carboxylase (EC 6.4.1.1), encoded by WP_092495030.1.
- NAD+ + Dihydrolipoamide -> H+ + NADH + Lipoamide in the cytosol. Pyruvate dehydrogenase (dihydrolipoamide dehydrogenase) reversible (EC 1.8.1.4), encoded by WP_092496384.1 or WP_092496840.1 or WP_092498733.1.
- 2-Oxoglutarate + H+ + Lipoamide <-> CO2 + S Succinyldihydrolipoamide in the cytosol. Oxoglutarate dehydrogenase (lipoamide) (EC 1.2.4.2), encoded by WP_092496842.1.

Subsystem: TCA cycle